One subsystem of Gut microbiome atlas model msp_1100, a genome-scale metabolic model of unclassified Clostridiales 5 (metagenomic species pangenome msp_1100): 6 reactions.
The model file names no subsystems; reactions are grouped by the subsystem or pathway that their identifiers have in BiGG, VMH, KEGG or MetaCyc, so a group may be only a fragment of its pathway.

1. D-Ribose 1,5-phosphomutase, EC 5.4.2.2, 5.4.2.7
   Ribose 1-phosphate <=> ribose-5-phosphate  (cytosol)

2. ATP:D-ribose-5-phosphate pyrophosphotransferase, EC 2.7.6.1
   ATP + ribose-5-phosphate => AMP + PRPP  (cytosol)

3. D-Ribose-5-phosphate ketol-isomerase, EC 5.3.1.6
   ribose-5-phosphate <=> D-Ribulose5-phosphate  (cytosol)

4. D-Ribulose-5-phosphate 3-epimerase, EC 5.1.3.1
   D-Ribulose5-phosphate <=> D-Xylulose5-phosphate  (cytosol)

5. ATP:2-dehydro-3-deoxy-D-gluconate 6-phosphotransferase, EC 2.7.1.45
   ATP + 2-keto-3-deoxygluconate => ADP + 2-Keto-3-deoxy-6-phosphogluconate  (cytosol)

6. Sedoheptulose-7-phosphate:D-glyceraldehyde-3-phosphate, EC 2.2.1.1
   Glyceraldehyde3-phosphate + Sedoheptulose7-phosphate => ribose-5-phosphate + D-Xylulose5-phosphate  (cytosol)

Subsystem: Pentose phosphate pathway